IMP biosynthesis via de novo pathway in Bordetella petrii DSM 12804

Class: Purine metabolism. Proteins placed by automatic annotation (unreviewed entries).

Sub-pathway: IMP from 5-formamido-1-(5-phospho-D-ribosyl)imidazole-4-carboxamide
Step 1 of 1: IMP cyclohydrolase (EC 3.5.4.10); phosphoribosylaminoimidazolecarboxamide formyltransferase (EC 2.1.2.3). Genes: purH (Bpet0906, A9I8F7)
  IMP + H2O = 5-formamido-1-(5-phospho-D-ribosyl)imidazole-4-carboxamide [RHEA:18445]
  (6R)-10-formyltetrahydrofolate + 5-amino-1-(5-phospho-beta-D-ribosyl)imidazole-4-carboxamide = 5-formamido-1-(5-phospho-D-ribosyl)imidazole-4-carboxamide + (6S)-5,6,7,8-tetrahydrofolate [RHEA:22192]

Sub-pathway: N(1)-(5-phospho-D-ribosyl)glycinamide from 5-phospho-alpha-D-ribose 1-diphosphate
Step 1 of 2: amidophosphoribosyltransferase (EC 2.4.2.14). Genes: purF (Bpet2164, A9IKX4)
  5-phospho-beta-D-ribosylamine + L-glutamate + diphosphate = 5-phospho-alpha-D-ribose 1-diphosphate + L-glutamine + H2O [RHEA:14905]
Step 2 of 2: phosphoribosylamine--glycine ligase (EC 6.3.4.13). Genes: purD (Bpet3100, A9ITM4)
  5-phospho-beta-D-ribosylamine + glycine + ATP = N(1)-(5-phospho-beta-D-ribosyl)glycinamide + ADP + phosphate + H(+) [RHEA:17453]

Sub-pathway: N(2)-formyl-N(1)-(5-phospho-D-ribosyl)glycinamide from N(1)-(5-phospho-D-ribosyl)glycinamide (10-formyl THF route)
Step 1 of 1: phosphoribosylglycinamide formyltransferase 1 (EC 2.1.2.2). Genes: purN (Bpet2812, A9IRC0)
  N(1)-(5-phospho-beta-D-ribosyl)glycinamide + (6R)-10-formyltetrahydrofolate = N(2)-formyl-N(1)-(5-phospho-beta-D-ribosyl)glycinamide + (6S)-5,6,7,8-tetrahydrofolate + H(+) [RHEA:15053]

Sub-pathway: N(2)-formyl-N(1)-(5-phospho-D-ribosyl)glycinamide from N(1)-(5-phospho-D-ribosyl)glycinamide (formate route)
Step 1 of 1: phosphoribosylglycinamide formyltransferase 2 (EC 6.3.1.21). Genes: purT (Bpet0454, A9I0S3)
  N(1)-(5-phospho-beta-D-ribosyl)glycinamide + formate + ATP = N(2)-formyl-N(1)-(5-phospho-beta-D-ribosyl)glycinamide + ADP + phosphate + H(+) [RHEA:24829]

Sub-pathway: 5-amino-1-(5-phospho-D-ribosyl)imidazole from N(2)-formyl-N(1)-(5-phospho-D-ribosyl)glycinamide
Step 1 of 2: phosphoribosylformylglycinamidine synthase (EC 6.3.5.3). Genes: purL (Bpet2757, A9IQU7)
  N(2)-formyl-N(1)-(5-phospho-beta-D-ribosyl)glycinamide + L-glutamine + ATP + H2O = 2-formamido-N(1)-(5-O-phospho-beta-D-ribosyl)acetamidine + L-glutamate + ADP + phosphate + H(+) [RHEA:17129]

Sub-pathway: 5-amino-1-(5-phospho-D-ribosyl)imidazole-4-carboxylate from 5-amino-1-(5-phospho-D-ribosyl)imidazole (N5-CAIR route)
Step 1 of 2: 5-(carboxyamino)imidazole ribonucleotide synthase (EC 6.3.4.18). Genes: purK (Bpet3594, A9HZE4)
  5-amino-1-(5-phospho-beta-D-ribosyl)imidazole + hydrogencarbonate + ATP = 5-carboxyamino-1-(5-phospho-D-ribosyl)imidazole + ADP + phosphate + 2 H(+) [RHEA:19317]
Step 2 of 2: 5-(carboxyamino)imidazole ribonucleotide mutase (EC 5.4.99.18). Genes: purE (Bpet3595, A9HZE7)
  5-carboxyamino-1-(5-phospho-D-ribosyl)imidazole + H(+) = 5-amino-1-(5-phospho-D-ribosyl)imidazole-4-carboxylate [RHEA:13193]

Sub-pathway: 5-amino-1-(5-phospho-D-ribosyl)imidazole-4-carboxamide from 5-amino-1-(5-phospho-D-ribosyl)imidazole-4-carboxylate
Step 2 of 2: adenylosuccinate lyase (EC 4.3.2.2). Genes: purB (Bpet2724, A9IQK1)
  N(6)-(1,2-dicarboxyethyl)-AMP = fumarate + AMP [RHEA:16853]
  (2S)-2-[5-amino-1-(5-phospho-beta-D-ribosyl)imidazole-4-carboxamido]succinate = 5-amino-1-(5-phospho-beta-D-ribosyl)imidazole-4-carboxamide + fumarate [RHEA:23920]

Sub-pathway: formate from 10-formyl-5,6,7,8-tetrahydrofolate
Step 1 of 1: formyltetrahydrofolate deformylase (EC 3.5.1.10). Genes: purU (Bpet0857, A9I840)
  (6R)-10-formyltetrahydrofolate + H2O = (6S)-5,6,7,8-tetrahydrofolate + formate + H(+) [RHEA:19833]
